Reactions with no subsystem in Methanobacterium paludis
Subsystem of KBase model GCF_000214725.1, a genome-scale metabolic model of Methanobacterium paludis. It holds 152 reactions and 60 genes.

- ATP + CoA + fa6 => PPi + AMP + fa6coa in the cytosol. FACOAL160(ISO) (EC 6.2.1.3), encoded by MSWAN_RS02520 and MSWAN_RS10730.
- => DNA replication in the cytosol. DNA replication, encoded by dnaG [MSWAN_RS01655] and MSWAN_RS00865 and MSWAN_RS04090 and topA [MSWAN_RS09160].
- 35.5403 H2O + 40.1102 ATP + 0.00309647 NAD + 0.00309647 NADP + 0.00309647 CoA + 0.00309647 FAD + 0.00309647 Pyridoxal phosphate + 0.00309647 S-Adenosyl-L-methionine + 0.219088 L-Glutamate + 0.00309647 Heme + 0.00309647 Mn2+ + 0.50987 Glycine + 0.00309647 Zn2+ + 0.427934 L-Alanine + 0.135407 GTP + 0.285438 L-Lysine + 0.200831 L-Aspartate + 0.00309647 GSH + 0.00309647 Sulfate + 0.246697 L-Arginine + 0.0841036 CTP + 0.219088 L-Glutamine + 0.179456 L-Serine + 0.00309647 TPP + 0.00309647 Cu2+ + 0.127801 L-Methionine + 0.0908319 UTP + 0.00309647 Ca2+ + 0.0472019 L-Tryptophan + 0.154519 L-Phenylalanine + 0.120677 L-Tyrosine + 0.0761465 L-Cysteine + 0.00309647 Tetrahydrofolate + 0.00309647 Cl- + 0.375389 L-Leucine + 0.0206056 dATP + 0.00309647 Putrescine + 0.0792636 L-Histidine + 0.184355 L-Proline + 0.200831 L-Asparagine + 0.00309647 Co2+ + 0.352233 L-Valine + 0.211073 L-Threonine + 0.00309647 Calomide + 0.00309647 10-Formyltetrahydrofolate + 0.00309647 K+ + 0.00309647 Riboflavin + 0.0114405 dGTP + 0.00309647 Mg + 0.00309647 Spermidine + 0.241799 L-Isoleucine + 0.00309647 5-Methyltetrahydrofolate + 0.0114405 dCTP + 0.0206056 TTP + 0.00309647 Siroheme + 0.0250106 Bactoprenyl diphosphate + 0.00309647 Fe2+ + 0.00309647 fe3 + 0.00309647 ACP + 0.00309647 2-Demethylmenaquinone 8 + 0.0250106 core oligosaccharide lipid A + 0.00309647 Menaquinone 8 + 0.010648 phosphatidylethanolamine dioctadecanoyl + 0.010648 Phosphatidylglycerol dioctadecanoyl + 0.00309647 Ubiquinone-8 + 0.0250106 Peptidoglycan polymer (n subunits) + 0.010648 Diisoheptadecanoylphosphatidylethanolamine + 0.010648 Dianteisoheptadecanoylphosphatidylethanolamine + 0.010648 Diisoheptadecanoylphosphatidylglycerol + 0.010648 Dianteisoheptadecanoylphosphatidylglycerol + 0.010648 Stearoylcardiolipin (B. subtilis) + 0.010648 Isoheptadecanoylcardiolipin (B. subtilis) + 0.010648 Anteisoheptadecanoylcardiolipin (B. subtilis) + Protein biosynthesis + DNA replication + RNA transcription => 40 ADP + 39.9969 Phosphate + 0.48461 PPi + 40 H+ + 0.00309647 Dimethylbenzimidazole + 0.00309647 Cobinamide + Biomass + 0.00309647 apo-ACP + 0.0250106 Peptidoglycan polymer (n-1 subunits) in the cytosol. GramNegativeBiomass auto biomass, no gene assigned.
- Prenol-45n teichoic acid-glucose substituted + Peptidoglycan polymer (n-1 subunits) <=> H+ + Undecaprenylphosphate + glycerol teichoic acid (n=45), linked, glucose substituted in the cytosol. Teichoic acid (glucose substituted) export (EC 3.6.3.40), encoded by MSWAN_RS07885.
- Prenol-45n teichoic acid + Peptidoglycan polymer (n-1 subunits) <=> H+ + Undecaprenylphosphate + glycerol teichoic acid (n=45), linked, unsubstituted in the cytosol. Teichoic acid (unsubstituted) export (EC 3.6.3.40), encoded by MSWAN_RS07885.
- Prenol-45n teichoic acid-alanine substituted + Peptidoglycan polymer (n-1 subunits) <=> H+ + Undecaprenylphosphate + glycerol teichoic acid (n=45), linked, D-ala substituted in the cytosol. Teichoic acid (D-alanine substituted) export (EC 3.6.3.40), encoded by MSWAN_RS07885.
- Undecaprenyl-diphospho-N-acetylmuramoyl--N-acetylglucosamine-L-ala-D-glu-meso-2-6-diaminopimeloyl-D-ala-D-ala + Peptidoglycan polymer (n-1 subunits) => Bactoprenyl diphosphate + Peptidoglycan polymer (n subunits) in the cytosol. Peptidoglycan subunit synthesis, no gene assigned.
- H2O + gly-asp-L <=> Glycine + L-Aspartate in the cytosol. aminopeptidase (EC 3.4.13.18), encoded by (map [MSWAN_RS03910] and map [MSWAN_RS11210]) or MSWAN_RS09620.
- H2O + Gly-Phe <=> Glycine + L-Phenylalanine in the cytosol. Gly-Phe aminopeptidase (EC 3.4.11.2), encoded by (map [MSWAN_RS03910] and map [MSWAN_RS11210]) or MSWAN_RS09620.
- H2O + L-alanylglycine <=> Glycine + L-Alanine in the cytosol. aminopeptidase (EC 3.4.13.18), encoded by (map [MSWAN_RS03910] and map [MSWAN_RS11210]) or MSWAN_RS09620.
- H2O + Gly-Tyr <=> Glycine + L-Tyrosine in the cytosol. Gly-Try aminopeptidase (EC 3.4.11.2), encoded by (map [MSWAN_RS03910] and map [MSWAN_RS11210]) or MSWAN_RS09620.
- H2O + Gly-Gln <=> Glycine + L-Glutamine in the cytosol. aminopeptidase (EC 3.4.13.18), encoded by (map [MSWAN_RS03910] and map [MSWAN_RS11210]) or MSWAN_RS09620.
- H2O + Gly-Cys <=> Glycine + L-Cysteine in the cytosol. Gly-Cys aminopeptidase (EC 3.4.11.2), encoded by (map [MSWAN_RS03910] and map [MSWAN_RS11210]) or MSWAN_RS09620.
- H2O + gly-glu-L <=> L-Glutamate + Glycine in the cytosol. methionyl aminopeptidase, encoded by (map [MSWAN_RS03910] and map [MSWAN_RS11210]) or MSWAN_RS09620.
- H2O + ala-L-glu-L <=> L-Glutamate + L-Alanine in the cytosol. methionyl aminopeptidase, encoded by (map [MSWAN_RS03910] and map [MSWAN_RS11210]) or MSWAN_RS09620.
- 2-Oxoglutarate + 4-Hydroxy-L-glutamate <=> L-Glutamate + 4-Hydroxy-2-oxoglutarate in the cytosol. 4-Hydroxy-L-glutamate:2-oxoglutarate aminotransferase (EC 2.6.1.23), encoded by MSWAN_RS07615 and MSWAN_RS08750 and hisC [MSWAN_RS01785].
- Pyruvate + L-Glutamate => 2-Oxoglutarate + D-Alanine in the cytosol. rxn11174, no gene assigned.
- 2-Oxoglutarate + H+ + Isochorismate => CO2 + Pyruvate + SHCHC in the cytosol. menaquinone biosynthesis protein-related (EC 2.5.1.64, 4.1.1.71, 4.1.3.-), no gene assigned.
- CO2 + Acetyl-CoA + H+ + Reducedferredoxin <=> CoA + Pyruvate + Oxidizedferredoxin in the cytosol. pyruvate ferredoxin oxidoreductase (EC 1.2.7.1), encoded by porC [MSWAN_RS09405] or porB [MSWAN_RS09420] or porA [MSWAN_RS09415] or porD [MSWAN_RS09410].
- TPP + ALCTT <=> Pyruvate + 2-Hydroxyethyl-ThPP in the cytosol. 2-Acetolactate pyruvate-lyase (carboxylating) (EC 2.2.1.6), encoded by MSWAN_RS09055 and MSWAN_RS12090 and ilvN [MSWAN_RS12085].
- 2-Oxobutyrate + 2-Hydroxyethyl-ThPP <=> TPP + 2-Aceto-2-hydroxybutanoate in the cytosol. (S)-2-Aceto-2-hydroxybutanoate pyruvate-lyase (carboxylating) (EC 2.2.1.6), encoded by MSWAN_RS09055 and MSWAN_RS12090 and ilvN [MSWAN_RS12085].
- H2O + ala-L-Thr-L <=> L-Alanine + L-Threonine in the cytosol. methionyl aminopeptidase, encoded by (map [MSWAN_RS03910] and map [MSWAN_RS11210]) or MSWAN_RS09620.
- H2O + Ala-Gln <=> L-Alanine + L-Glutamine in the cytosol. aminopeptidase (EC 3.4.13.18), encoded by (map [MSWAN_RS03910] and map [MSWAN_RS11210]) or MSWAN_RS09620.
- H2O + ala-L-asp-L <=> L-Alanine + L-Aspartate in the cytosol. aminopeptidase (EC 3.4.13.18), encoded by (map [MSWAN_RS03910] and map [MSWAN_RS11210]) or MSWAN_RS09620.
- H2O + Ala-His <=> L-Alanine + L-Histidine in the cytosol. aminopeptidase (EC 3.4.13.18), encoded by (map [MSWAN_RS03910] and map [MSWAN_RS11210]) or MSWAN_RS09620.
- H2O + H+ + met-L-ala-L <=> L-Alanine + L-Methionine in the cytosol. methionyl aminopeptidase, encoded by (map [MSWAN_RS03910] and map [MSWAN_RS11210]) or MSWAN_RS09620.
- H2O + Gly-Met <=> Glycine + L-Methionine in the cytosol. aminopeptidase (EC 3.4.13.18), encoded by (map [MSWAN_RS03910] and map [MSWAN_RS11210]) or MSWAN_RS09620.
- H2O + Gly-Leu <=> Glycine + L-Leucine in the cytosol. Gly-Leu aminopeptidase (EC 3.4.11.2), encoded by (map [MSWAN_RS03910] and map [MSWAN_RS11210]) or MSWAN_RS09620.
- H2O + gly-asn-L <=> Glycine + L-Asparagine in the cytosol. methionyl aminopeptidase, encoded by (map [MSWAN_RS03910] and map [MSWAN_RS11210]) or MSWAN_RS09620.
- CoA + L-Threonine => Acetyl-CoA + Glycine + H2 in the cytosol. Threonine dehydrogenase, no gene assigned.
- CTP + 1,2-diisohexadecanoyl-sn-glycerol 3-phosphate <=> PPi + H+ + CDP-1,2-diisohexadecanoylglycerol in the cytosol. isohexadecanoyl-phosphatidate cytidylyltransferase (EC 2.7.7.41), encoded by MSWAN_RS03360.
- L-Serine + CDP-1,2-diisohexadecanoylglycerol => CMP + 2 H+ + Diisohexadecanoylphosphatidylserine in the cytosol. isohexadecanoyl-CDPdiacylglycerol-serine O-phosphatidyltransferase (EC 2.7.8.8), encoded by MSWAN_RS01065.
- 2 H+ + Diisohexadecanoylphosphatidylserine <=> CO2 + Diisohexadecanoylphosphatidylethanolamine in the cytosol. isohexadecanoyl-phosphatidylserine decarboxylase (EC 4.1.1.65), encoded by MSWAN_RS01060.
- Glycerol-3-phosphate + CDP-1,2-diisohexadecanoylglycerol <=> CMP + Diisohexadecanoylphosphatidylglycerophosphate in the cytosol. isohexadecanoyl-CDPdiacylglycerol:sn-glycerol-3-phosphate 3-phosphatidyltransferase (EC 2.7.8.5), encoded by MSWAN_RS01270 and pgsA [MSWAN_RS08780].
- NAD + TTP <=> NADP + H+ + dTDP in the cytosol. NAD kinase (dTTP) (EC 2.7.1.23), encoded by MSWAN_RS01585.
- H2O + gly-pro-L => Glycine + L-Proline in the cytosol. methionyl aminopeptidase, encoded by (map [MSWAN_RS03910] and map [MSWAN_RS11210]) or MSWAN_RS09620.
- ATP + CoA + fa4 => PPi + AMP + fa4coa in the cytosol. FACOAL150(anteiso) (EC 6.2.1.3), encoded by MSWAN_RS02520 and MSWAN_RS10730.
- CTP + 1,2-diisotetradecanoyl-sn-glycerol 3-phosphate <=> PPi + H+ + CDP-1,2-diisotetradecanoylglycerol in the cytosol. isotetradecanoyl-phosphatidate cytidylyltransferase (EC 2.7.7.41), encoded by MSWAN_RS03360.
- L-Serine + CDP-1,2-diisotetradecanoylglycerol => CMP + 2 H+ + Diisotetradecanoylphosphatidylserine in the cytosol. isotetradecanoyl-CDPdiacylglycerol-serine O-phosphatidyltransferase (EC 2.7.8.8), encoded by MSWAN_RS01065.
- 2 H+ + Diisotetradecanoylphosphatidylserine <=> CO2 + Diisotetradecanoylphosphatidylethanolamine in the cytosol. isotetradecanoyl-phosphatidylserine decarboxylase (EC 4.1.1.65), encoded by MSWAN_RS01060.
- Glycerol-3-phosphate + CDP-1,2-diisotetradecanoylglycerol <=> CMP + Diisotetradecanoylphosphatidylglycerophosphate in the cytosol. isotetradecanoyl-CDPdiacylglycerol:sn-glycerol-3-phosphate 3-phosphatidyltransferase (EC 2.7.8.5), encoded by MSWAN_RS01270 and pgsA [MSWAN_RS08780].
- ATP + H2CO3 + AIR => ADP + Phosphate + H+ + 5'-Phosphoribosyl-4-carboxy-5-aminoimidazole in the cytosol. NCAIR synthetase and NCAIR mutase, encoded by purE [MSWAN_RS11445].
- H2O + AIR <=> 0.5 O2 + Phosphate + H+ + Glycolaldehyde + Toxopyrimidine in the cytosol. 4-amino-5-hydroxymethyl-2-methylpyrimidine synthetase, encoded by thiC [MSWAN_RS00525] and thiC [MSWAN_RS00840].
- NH3 + H2O2 + Glycolaldehyde => H2O + O2 + Aminoethanol in the cytosol. Ethanolamine:oxygen oxidoreductase (deaminating) (EC 1.4.3.8), no gene assigned.
- => RNA transcription in the cytosol. RNA transcription, encoded by rnc [MSWAN_RS05955] and MSWAN_RS07760.
- H2O + Ala-Leu => L-Alanine + L-Leucine in the cytosol. aminopeptidase (EC 3.4.13.18), encoded by (map [MSWAN_RS03910] and map [MSWAN_RS11210]) or MSWAN_RS09620.
- ATP + CoA + fa12 => PPi + AMP + fa12coa in the cytosol. FACOAL170(anteiso) (EC 6.2.1.3), encoded by MSWAN_RS02520 and MSWAN_RS10730.
- fa12coa + 1-anteisoheptadecanoyl-sn-glycerol 3-phosphate => CoA + H+ + 1,2-dianteisoheptadecanoyl-sn-glycerol 3-phosphate in the cytosol. anteisoheptadecanoyl-1-acylglycerol-3-phosphate O-acyltransferase (EC 2.3.1.51), no gene assigned.
- CTP + 1,2-dianteisoheptadecanoyl-sn-glycerol 3-phosphate <=> PPi + H+ + CDP-1,2-dianteisoheptadecanoylglycerol in the cytosol. anteisoheptadecanoyl-phosphatidate cytidylyltransferase (EC 2.7.7.41), encoded by MSWAN_RS03360.
- L-Serine + CDP-1,2-dianteisoheptadecanoylglycerol => CMP + 2 H+ + Dianteisoheptadecanoylphosphatidylserine in the cytosol. anteisoheptadecanoyl-CDPdiacylglycerol-serine O-phosphatidyltransferase (EC 2.7.8.8), encoded by MSWAN_RS01065.
- 2 H+ + Dianteisoheptadecanoylphosphatidylserine <=> CO2 + Dianteisoheptadecanoylphosphatidylethanolamine in the cytosol. anteisoheptadecanoyl-phosphatidylserine decarboxylase (EC 4.1.1.65), encoded by MSWAN_RS01060.
- Glycerol-3-phosphate + CDP-1,2-dianteisoheptadecanoylglycerol <=> CMP + Dianteisoheptadecanoylphosphatidylglycerophosphate in the cytosol. anteisoheptadecanoyl-CDPdiacylglycerol:sn-glycerol-3-phosphate 3-phosphatidyltransferase (EC 2.7.8.5), encoded by MSWAN_RS01270 and pgsA [MSWAN_RS08780].
- H2O + Dianteisoheptadecanoylphosphatidylglycerophosphate => Phosphate + H+ + Dianteisoheptadecanoylphosphatidylglycerol in the cytosol. anteisoheptadecanoyl-Phosphatidylglycerophosphate phosphohydrolase (EC 3.1.3.27), no gene assigned.
- 2 Dianteisoheptadecanoylphosphatidylglycerol => Glycerol + Anteisoheptadecanoylcardiolipin (B. subtilis) in the cytosol. anteisoheptadecanoyl-cardiolipin synthase, no gene assigned.
- Glycerol-3-phosphate + fa12coa => CoA + 1-anteisoheptadecanoyl-sn-glycerol 3-phosphate in the cytosol. anteisoheptadecanoyl-glycerol-3-phosphate O-acyltransferase (EC 2.3.1.15), no gene assigned.
- => Protein biosynthesis in the cytosol. Protein biosynthesis, encoded by gatB [MSWAN_RS10435] and aspS [MSWAN_RS04515] and argS [MSWAN_RS12105] and metG [MSWAN_RS04575] and MSWAN_RS07060 and MSWAN_RS09195 and gatC [MSWAN_RS05125] and pheS [MSWAN_RS05370] and ileS [MSWAN_RS11560] and cysS [MSWAN_RS04995] and pheT [MSWAN_RS06460] and MSWAN_RS08620 and hisS [MSWAN_RS08585] and MSWAN_RS12130 and gatA [MSWAN_RS00195] and leuS [MSWAN_RS00410] and MSWAN_RS06480 and alaS [MSWAN_RS01945] and serS [MSWAN_RS02055].
- CTP + 1,2-dianteisopentadecanoyl-sn-glycerol 3-phosphate <=> PPi + H+ + CDP-1,2-dianteisopentadecanoylglycerol in the cytosol. anteisopentadecanoyl-phosphatidate cytidylyltransferase (EC 2.7.7.41), encoded by MSWAN_RS03360.
- L-Serine + CDP-1,2-dianteisopentadecanoylglycerol => CMP + 2 H+ + Dianteisopentadecanoylphosphatidylserine in the cytosol. anteisopentadecanoyl-CDPdiacylglycerol-serine O-phosphatidyltransferase (EC 2.7.8.8), encoded by MSWAN_RS01065.
- 2 H+ + Dianteisopentadecanoylphosphatidylserine <=> CO2 + Dianteisopentadecanoylphosphatidylethanolamine in the cytosol. anteisopentadecanoyl-phosphatidylserine decarboxylase (EC 4.1.1.65), encoded by MSWAN_RS01060.
- Glycerol-3-phosphate + CDP-1,2-dianteisopentadecanoylglycerol <=> CMP + Dianteisopentadecanoylphosphatidylglycerophosphate in the cytosol. anteisopentadecanoyl-CDPdiacylglycerol:sn-glycerol-3-phosphate 3-phosphatidyltransferase (EC 2.7.8.5), encoded by MSWAN_RS01270 and pgsA [MSWAN_RS08780].
- ALCTT <=> 2-Oxo-3-hydroxyisovalerate in the cytosol. 2-Acetolactate methylmutase (EC 5.4.99.3), encoded by ilvC [MSWAN_RS12080].
- H2O + 5-Hydroxyisourate => CO2 + H+ + (R)-Allantoin in the cytosol. rxn04132, no gene assigned.
- ATP + CoA + fa1 => PPi + AMP + fa1coa in the cytosol. FACOAL140(ISO) (EC 6.2.1.3), encoded by MSWAN_RS02520 and MSWAN_RS10730.
- H+ + Malonate => CO2 + Acetate in the cytosol. malonate carboxy-lyase (biotin-independent/biotin-dependent) (EC 4.1.1.88, 4.1.1.89), encoded by MSWAN_RS05365.
- ATP + CoA + fa11 => PPi + AMP + fa11coa in the cytosol. FACOAL170(ISO) (EC 6.2.1.3), encoded by MSWAN_RS02520 and MSWAN_RS10730.
- fa11coa + 1-isoheptadecanoyl-sn-glycerol 3-phosphate => CoA + H+ + 1,2-diisoheptadecanoyl-sn-glycerol 3-phosphate in the cytosol. isoheptadecanoyl-1-acylglycerol-3-phosphate O-acyltransferase (EC 2.3.1.51), no gene assigned.
- CTP + 1,2-diisoheptadecanoyl-sn-glycerol 3-phosphate <=> PPi + H+ + CDP-1,2-diisoheptadecanoylglycerol in the cytosol. isoheptadecanoyl-phosphatidate cytidylyltransferase (EC 2.7.7.41), encoded by MSWAN_RS03360.
- L-Serine + CDP-1,2-diisoheptadecanoylglycerol => CMP + 2 H+ + Diisoheptadecanoylphosphatidylserine in the cytosol. isoheptadecanoyl-CDPdiacylglycerol-serine O-phosphatidyltransferase (EC 2.7.8.8), encoded by MSWAN_RS01065.
- 2 H+ + Diisoheptadecanoylphosphatidylserine <=> CO2 + Diisoheptadecanoylphosphatidylethanolamine in the cytosol. isoheptadecanoyl-phosphatidylserine decarboxylase (EC 4.1.1.65), encoded by MSWAN_RS01060.
- Glycerol-3-phosphate + CDP-1,2-diisoheptadecanoylglycerol <=> CMP + Diisoheptadecanoylphosphatidylglycerophosphate in the cytosol. isoheptadecanoyl-CDPdiacylglycerol:sn-glycerol-3-phosphate 3-phosphatidyltransferase (EC 2.7.8.5), encoded by MSWAN_RS01270 and pgsA [MSWAN_RS08780].
- H2O + Diisoheptadecanoylphosphatidylglycerophosphate => Phosphate + H+ + Diisoheptadecanoylphosphatidylglycerol in the cytosol. isoheptadecanoyl-Phosphatidylglycerophosphate phosphohydrolase (EC 3.1.3.27), no gene assigned.
- 2 Diisoheptadecanoylphosphatidylglycerol => Glycerol + Isoheptadecanoylcardiolipin (B. subtilis) in the cytosol. isoheptadecanoyl-cardiolipin synthase, no gene assigned.
- Glycerol-3-phosphate + fa11coa => CoA + 1-isoheptadecanoyl-sn-glycerol 3-phosphate in the cytosol. isoheptadecanoyl-glycerol-3-phosphate O-acyltransferase (EC 2.3.1.15), no gene assigned.
- ATP + CoA + fa3 => PPi + AMP + fa3coa in the cytosol. FACOAL150(ISO) (EC 6.2.1.3), encoded by MSWAN_RS02520 and MSWAN_RS10730.
- CTP + 1,2-diisopentadecanoyl-sn-glycerol 3-phosphate <=> PPi + H+ + CDP-1,2-diisopentadecanoylglycerol in the cytosol. isopentadecanoyl-phosphatidate cytidylyltransferase (EC 2.7.7.41), encoded by MSWAN_RS03360.
- Glycerol-3-phosphate + CDP-1,2-diisopentadecanoylglycerol <=> CMP + Diisopentadecanoylphosphatidylglycerophosphate in the cytosol. isopentadecanoyl-CDPdiacylglycerol:sn-glycerol-3-phosphate 3-phosphatidyltransferase (EC 2.7.8.5), encoded by MSWAN_RS01270 and pgsA [MSWAN_RS08780].
- L-Serine + CDP-1,2-diisopentadecanoylglycerol => CMP + 2 H+ + Diisopentadecanoylphosphatidylserine in the cytosol. isopentadecanoyl-CDPdiacylglycerol-serine O-phosphatidyltransferase (EC 2.7.8.8), encoded by MSWAN_RS01065.
- 2 H+ + Diisopentadecanoylphosphatidylserine <=> CO2 + Diisopentadecanoylphosphatidylethanolamine in the cytosol. isopentadecanoyl-phosphatidylserine decarboxylase (EC 4.1.1.65), encoded by MSWAN_RS01060.
- NAD + Dihydrolipoamide <=> NADH + H+ + Lipoamide in the cytosol. Dihydrolipoamide:NAD+ oxidoreductase (EC 1.8.1.4), encoded by MSWAN_RS02940.
- H2O + NAD + Formylmethanofuran => NADH + CO2 + Methanofuran in the cytosol. Formylmethanofuran:(NAD) oxidoreductase (EC 1.2.99.5), encoded by MSWAN_RS00630 or (MSWAN_RS00625 and MSWAN_RS00615) or MSWAN_RS00620.
- H2O + 5-Hydroxyisourate => CO2 + H+ + Allantoin in the cytosol. rxn04133, no gene assigned.
- Isopentenyldiphosphate + all-trans-Heptaprenyl diphosphate => PPi + H+ + Farnesylfarnesylgeraniol in the cytosol. rxn12008 (EC 2.5.1.-), no gene assigned.
- ATP + 2-Inosose => ADP + 2 H+ + Glycerone-phosphate + 3-Oxopropanoate in the cytosol. inositol catabolic reactions (lumped), no gene assigned.
- H2O + Glycerone-phosphate => Phosphate + Glycerone in the cytosol. Glycerone phosphate phosphohydrolase (alkaline optimum) (EC 3.1.3.1, 3.1.3.2), encoded by MSWAN_RS04200 and MSWAN_RS06925.
- NAD + 4-Hydroxy-benzylalcohol => NADH + H+ + p-Hydroxybenzaldehyde in the cytosol. 4-hydroxy-benzyl-alcohol dehydrogenase, no gene assigned.
- H2O + Tetradecenoyl-ACP => HMA in the cytosol. (3R)-3-Hydroxypalmitoyl-[acyl-carrier-protein] hydro-lyase, no gene assigned.
- O2 + 2-Octaprenyl-6-methoxyphenol => H2O + 2-Octaprenyl-6-methoxy-1,4-benzoquinone in the cytosol. 2-octaprenyl-6-methoxyphenol hydroxylase, no gene assigned.
- Formaldehyde + 3-Methyl-2-oxobutanoate => 2-Dehydropantoate in the cytosol. 2-dehydropantoate formaldehyde-lyase (3-methyl-2-oxobutanoate-forming) (EC 2.1.2.11, 4.1.2.12), no gene assigned.
- 2 Phosphatidylglycerol dioctadecanoyl => Glycerol + Stearoylcardiolipin (B. subtilis) in the cytosol. stearoyl-cardiolipin synthase, no gene assigned.
- NADH + NH3 + H+ + Hydroxypyruvate => H2O + NAD + L-Serine in the cytosol. L-serine:NAD+ oxidoreductase (deaminating) (EC 1.4.1.7), no gene assigned.
- 3 Phosphate + 3 H+ + Guanosine => 3 H2O + GTP in the cytosol. Nucleoside triphosphatase, no gene assigned.
- 2 O2 + 2 H+ + CoproporphyrinogenIII => 2 CO2 + 2 H2O2 + ProtoporphyrinogenIX in the cytosol. coproporphyrinogen oxidase, no gene assigned.
- D-glucose-6-phosphate => D-fructose-6-phosphate in the cytosol. D-glucose-6-phosphate aldose-ketose-isomerase (EC 5.3.1.9), no gene assigned.
- 6 H+ + Sulfite + 3 Reducedferredoxin => 3 H2O + H2S + 3 Oxidizedferredoxin in the cytosol. sulphite reductase (EC 1.8.7.1), no gene assigned.
- S-Adenosyl-L-methionine + Tetrahydropteroyltri-L-glutamate => S-Adenosyl-homocysteine + H+ + 5-Methyltetrahydropteroyltri-L-glutamate in the cytosol. Methyltransferase (EC 2.1.1.-), encoded by MSWAN_RS02255.
- 2 S-Adenosyl-homocysteine + 2 H+ + Theophylline => 2 S-Adenosyl-L-methionine + XAN in the cytosol. rxn12060, no gene assigned.
- S-Adenosyl-L-methionine + Putrescine => CO2 + 5-Methylthioadenosine + Spermidine in the cytosol. Spermidine synthase, no gene assigned.
- H+ + 5-Methylthioadenosine + L-Homoserine => H2O + S-Adenosyl-L-methionine in the cytosol. S-Adenosyl-L-methionine hydrolase (EC 3.3.1.2), no gene assigned.
- H2O + trdox + Peptide-L-methionine <=> trdrd + Peptide-L-methionine (R)-S-oxide in the cytosol. peptide-methionine:thioredoxin-disulfide S-oxidoreductase (EC 1.8.4.12), encoded by msrB [MSWAN_RS01495].
- H2O2 + trdrd => 2 H2O + trdox in the cytosol. hydrogen peroxide reductase (thioredoxin) (EC 1.11.1.-), encoded by MSWAN_RS03595.
- NADPH + H+ + 13-methyl-trans-tetra-dec-2-enoyl-ACP => NADP + 13-methyl-tetra-decanoyl-ACP in the cytosol. 13-methyl-trans-tetra-dec-2-enoyl-ACP:NADP+ oxidoreductase (A-specific) (EC 1.3.1.0), no gene assigned.
- Malonyl-acyl-carrierprotein- + 13-methyl-tetra-decanoyl-ACP => CO2 + ACP + 15-methyl-3-oxo-hexa-decanoyl-ACP in the cytosol. 13-methyl-tetra-decanoyl-ACP:malonyl-[acyl-carrier-protein] C-acyltransferase (decarboxylating) (EC 2.3.1.0), no gene assigned.
- 2-Methylbutyryl-CoA + ACP => CoA + H+ + 2-methylbutyryl-ACP in the cytosol. 2-methylbutanoyl-CoA:[acyl-carrier-protein] transferase (EC 2.3.1.0), no gene assigned.
- Malonyl-acyl-carrierprotein- + 2-methylbutyryl-ACP => CO2 + ACP + 4-methyl-3-oxo-hexanoyl-ACP in the cytosol. 4-methyl-3-oxo-hexanoyl-ACP:malonyl-[acyl-carrier-protein] C-acyltransferase (decarboxylating) (EC 2.3.1.0), no gene assigned.
- Isovaleryl-CoA + ACP => CoA + H+ + isovaleryl-ACP in the cytosol. 3-methylbutanoyl-CoA:[acyl-carrier-protein] transferase (EC 2.3.1.0), no gene assigned.
- Malonyl-acyl-carrierprotein- + isovaleryl-ACP => CO2 + ACP + 5-methyl-3-oxo-hexanoyl-ACP in the cytosol. 3-methylbutanoyl-ACP:malonyl-[acyl-carrier-protein] C-acyltransferase (decarboxylating) (EC 2.3.1.0), no gene assigned.
- NADPH + H+ + 5-methyl-3-oxo-hexanoyl-ACP => NADP + 5-methyl-3-hydroxy-hexanoyl-ACP in the cytosol. 5-methyl-3-oxo-hexanoyl-ACP:NADP+ oxidoreductase (EC 1.1.1.0), no gene assigned.
- 5-methyl-3-hydroxy-hexanoyl-ACP => H2O + 5-methyl-trans-hex-2-enoyl-ACP in the cytosol. 5-methyl-3-hydroxy-hexanoyl-ACP hydro-lyase (EC 4.2.1.0), no gene assigned.
- NADPH + H+ + 5-methyl-trans-hex-2-enoyl-ACP => NADP + 5-methyl-hexanoyl-ACP in the cytosol. 5-methyl-trans-hex-2-enoyl-ACP:NADP+ oxidoreductase (A-specific) (EC 1.3.1.0), no gene assigned.
- Malonyl-acyl-carrierprotein- + 5-methyl-hexanoyl-ACP => CO2 + ACP + 7-methyl-3-oxo-octanoyl-ACP in the cytosol. 5-methyl-hexanoyl-ACP:malonyl-[acyl-carrier-protein] C-acyltransferase (decarboxylating) (EC 2.3.1.0), no gene assigned.
- NADPH + H+ + 7-methyl-3-oxo-octanoyl-ACP => NADP + 7-methyl-3-hydroxy-octanoyl-ACP in the cytosol. 7-methyl-3-oxo-octanoyl-ACP:NADP+ oxidoreductase (EC 1.1.1.0), no gene assigned.
- 7-methyl-3-hydroxy-octanoyl-ACP => H2O + 7-methyl-trans-oct-2-enoyl-ACP in the cytosol. 7-methyl-3-hydroxy-octanoyl-ACP hydro-lyase (EC 4.2.1.0), no gene assigned.
- NADPH + H+ + 7-methyl-trans-oct-2-enoyl-ACP => NADP + 7-methyl-octanoyl-ACP in the cytosol. 7-methyl-trans-oct-2-enoyl-ACP:NADP+ oxidoreductase (A-specific) (EC 1.3.1.0), no gene assigned.
- Malonyl-acyl-carrierprotein- + 7-methyl-octanoyl-ACP => CO2 + ACP + 9-methyl-3-oxo-decanoyl-ACP in the cytosol. 7-methyl-octanoyl-ACP:malonyl-[acyl-carrier-protein] C-acyltransferase (decarboxylating) (EC 2.3.1.0), no gene assigned.
- NADPH + H+ + 9-methyl-3-oxo-decanoyl-ACP => NADP + 9-methyl-3-hydroxy-decanoyl-ACP in the cytosol. 9-methyl-3-oxo-decanoyl-ACP:NADP+ oxidoreductase (EC 1.1.1.0), no gene assigned.
- 9-methyl-3-hydroxy-decanoyl-ACP => H2O + 9-methyl-trans-dec-2-enoyl-ACP in the cytosol. 9-methyl-3-hydroxy-decanoyl-ACP hydro-lyase (EC 4.2.1.0), no gene assigned.
- NADPH + H+ + 9-methyl-trans-dec-2-enoyl-ACP => NADP + 9-methyl-decanoyl-ACP in the cytosol. 9-methyl-trans-dec-2-enoyl-ACP:NADP+ oxidoreductase (A-specific) (EC 1.3.1.0), no gene assigned.
- Malonyl-acyl-carrierprotein- + 9-methyl-decanoyl-ACP => CO2 + ACP + 11-methyl-3-oxo-dodecanoyl-ACP in the cytosol. 9-methyl-decanoyl-ACP:malonyl-[acyl-carrier-protein] C-acyltransferase (decarboxylating) (EC 2.3.1.0), no gene assigned.
- NADPH + H+ + 11-methyl-3-oxo-dodecanoyl-ACP => NADP + 11-methyl-3-hydroxy-dodecanoyl-ACP in the cytosol. 11-methyl-3-oxo-dodecanoyl-ACP:NADP+ oxidoreductase (EC 1.1.1.0), no gene assigned.
- 11-methyl-3-hydroxy-dodecanoyl-ACP => H2O + 11-methyl-trans-dodec-2-enoyl-ACP in the cytosol. 11-methyl-3-hydroxy-dodecanoyl-ACP hydro-lyase (EC 4.2.1.0), no gene assigned.
- NADPH + H+ + 11-methyl-trans-dodec-2-enoyl-ACP => NADP + 11-methyl-dodecanoyl-ACP in the cytosol. 11-methyl-trans-dodec-2-enoyl-ACP:NADP+ oxidoreductase (A-specific) (EC 1.3.1.0), no gene assigned.
- Malonyl-acyl-carrierprotein- + 11-methyl-dodecanoyl-ACP => CO2 + ACP + 13-methyl-3-oxo-tetra-decanoyl-ACP in the cytosol. 11-methyl-dodecanoyl-ACP:malonyl-[acyl-carrier-protein] C-acyltransferase (decarboxylating) (EC 2.3.1.0), no gene assigned.
- NADPH + H+ + 13-methyl-3-oxo-tetra-decanoyl-ACP => NADP + 13-methyl-3-hydroxy-tetra-decanoyl-ACP in the cytosol. 13-methyl-3-oxo-tetra-decanoyl-ACP:NADP+ oxidoreductase (EC 1.1.1.0), no gene assigned.
- 13-methyl-3-hydroxy-tetra-decanoyl-ACP => H2O + 13-methyl-trans-tetra-dec-2-enoyl-ACP in the cytosol. 13-methyl-3-hydroxy-tetra-decanoyl-ACP hydro-lyase (EC 4.2.1.0), no gene assigned.
- NADPH + H+ + 4-methyl-3-oxo-hexanoyl-ACP => NADP + 4-methyl-3-hydroxy-hexanoyl-ACP in the cytosol. 4-methyl-3-oxo-hexanoyl-ACP:NADP+ oxidoreductase (EC 1.1.1.0), no gene assigned.
- 4-methyl-3-hydroxy-hexanoyl-ACP => H2O + 4-methyl-trans-hex-2-enoyl-ACP in the cytosol. 4-methyl-3-hydroxy-hexanoyl-ACP hydro-lyase (EC 4.2.1.0), no gene assigned.
- NADPH + H+ + 4-methyl-trans-hex-2-enoyl-ACP => NADP + 4-methyl-hexanoyl-ACP in the cytosol. 4-methyl-trans-hex-2-enoyl-ACP:NADP+ oxidoreductase (A-specific) (EC 1.3.1.0), no gene assigned.
- Malonyl-acyl-carrierprotein- + 4-methyl-hexanoyl-ACP => CO2 + ACP + 6-methyl-3-oxo-octanoyl-ACP in the cytosol. 4-methyl-hexanoyl-ACP:malonyl-[acyl-carrier-protein] C-acyltransferase (decarboxylating) (EC 2.3.1.0), no gene assigned.
- NADPH + H+ + 6-methyl-3-oxo-octanoyl-ACP => NADP + 6-methyl-3-hydroxy-octanoyl-ACP in the cytosol. 6-methyl-3-oxo-octanoyl-ACP:NADP+ oxidoreductase (EC 1.1.1.0), no gene assigned.
- 6-methyl-3-hydroxy-octanoyl-ACP => H2O + 6-methyl-trans-oct-2-enoyl-ACP in the cytosol. 6-methyl-3-hydroxy-octanoyl-ACP hydro-lyase (EC 4.2.1.0), no gene assigned.
- NADPH + H+ + 6-methyl-trans-oct-2-enoyl-ACP => NADP + 6-methyl-octanoyl-ACP in the cytosol. 6-methyl-trans-oct-2-enoyl-ACP:NADP+ oxidoreductase (A-specific) (EC 1.3.1.0), no gene assigned.
- Malonyl-acyl-carrierprotein- + 6-methyl-octanoyl-ACP => CO2 + ACP + 8-methyl-3-oxo-decanoyl-ACP in the cytosol. 6-methyl-octanoyl-ACP:malonyl-[acyl-carrier-protein] C-acyltransferase (decarboxylating) (EC 2.3.1.0), no gene assigned.
- NADPH + H+ + 8-methyl-3-oxo-decanoyl-ACP => NADP + 8-methyl-3-hydroxy-decanoyl-ACP in the cytosol. 8-methyl-3-oxo-decanoyl-ACP:NADP+ oxidoreductase (EC 1.1.1.0), no gene assigned.
- 8-methyl-3-hydroxy-decanoyl-ACP => H2O + 8-methyl-trans-dec-2-enoyl-ACP in the cytosol. 8-methyl-3-hydroxy-decanoyl-ACP hydro-lyase (EC 4.2.1.0), no gene assigned.
- NADPH + H+ + 8-methyl-trans-dec-2-enoyl-ACP => NADP + 8-methyl-decanoyl-ACP in the cytosol. 8-methyl-trans-dec-2-enoyl-ACP:NADP+ oxidoreductase (A-specific) (EC 1.3.1.0), no gene assigned.
- Malonyl-acyl-carrierprotein- + 8-methyl-decanoyl-ACP => CO2 + ACP + 10-methyl-3-oxo-dodecanoyl-ACP in the cytosol. 8-methyl-decanoyl-ACP:malonyl-[acyl-carrier-protein] C-acyltransferase (decarboxylating) (EC 2.3.1.0), no gene assigned.
- NADPH + H+ + 10-methyl-3-oxo-dodecanoyl-ACP => NADP + 10-methyl-3-hydroxy-dodecanoyl-ACP in the cytosol. 10-methyl-3-oxo-dodecanoyl-ACP:NADP+ oxidoreductase (EC 1.1.1.0), no gene assigned.
- 10-methyl-3-hydroxy-dodecanoyl-ACP => H2O + 10-methyl-trans-dodec-2-enoyl-ACP in the cytosol. 10-methyl-3-hydroxy-dodecanoyl-ACP hydro-lyase (EC 4.2.1.0), no gene assigned.
- NADPH + H+ + 10-methyl-trans-dodec-2-enoyl-ACP => NADP + 10-methyl-dodecanoyl-ACP in the cytosol. 10-methyl-trans-dodec-2-enoyl-ACP:NADP+ oxidoreductase (A-specific) (EC 1.3.1.0), no gene assigned.
- Malonyl-acyl-carrierprotein- + 10-methyl-dodecanoyl-ACP => CO2 + ACP + 12-methyl-3-oxo-tetra-decanoyl-ACP in the cytosol. 10-methyl-dodecanoyl-ACP:malonyl-[acyl-carrier-protein] C-acyltransferase (decarboxylating) (EC 2.3.1.0), no gene assigned.
- NADPH + H+ + 12-methyl-3-oxo-tetra-decanoyl-ACP => NADP + 12-methyl-3-hydroxy-tetra-decanoyl-ACP in the cytosol. 12-methyl-3-oxo-tetra-decanoyl-ACP:NADP+ oxidoreductase (EC 1.1.1.0), no gene assigned.
- 12-methyl-3-hydroxy-tetra-decanoyl-ACP => H2O + 12-methyl-trans-tetra-dec-2-enoyl-ACP in the cytosol. 12-methyl-3-hydroxy-tetra-decanoyl-ACP hydro-lyase (EC 4.2.1.0), no gene assigned.
- NADPH + H+ + 12-methyl-trans-tetra-dec-2-enoyl-ACP => NADP + 12-methyl-tetra-decanoyl-ACP in the cytosol. 12-methyl-trans-tetra-dec-2-enoyl-ACP:NADP+ oxidoreductase (A-specific) (EC 1.3.1.0), no gene assigned.
- Malonyl-acyl-carrierprotein- + 12-methyl-tetra-decanoyl-ACP => CO2 + ACP + 14-methyl-3-oxo-hexa-decanoyl-ACP in the cytosol. 12-methyl-tetra-decanoyl-ACP:malonyl-[acyl-carrier-protein] C-acyltransferase (decarboxylating) (EC 2.3.1.0), no gene assigned.
- NADPH + H+ + 14-methyl-3-oxo-hexa-decanoyl-ACP => NADP + 14-methyl-3-hydroxy-hexa-decanoyl-ACP in the cytosol. 14-methyl-3-oxo-hexa-decanoyl-ACP:NADP+ oxidoreductase (EC 1.1.1.0), no gene assigned.
- 14-methyl-3-hydroxy-hexa-decanoyl-ACP => H2O + 14-methyl-trans-hexa-dec-2-enoyl-ACP in the cytosol. 14-methyl-3-hydroxy-hexa-decanoyl-ACP hydro-lyase (EC 4.2.1.0), no gene assigned.
- NADPH + H+ + 14-methyl-trans-hexa-dec-2-enoyl-ACP => NADP + 14-methyl-hexa-decanoyl-ACP in the cytosol. 14-methyl-trans-hexa-dec-2-enoyl-ACP:NADP+ oxidoreductase (A-specific) (EC 1.3.1.0), no gene assigned.
- CoA + 2 H+ + 14-methyl-hexa-decanoyl-ACP => fa12coa + ACP in the cytosol. 14-methyl-hexa-decanoyl-ACP:[acyl-carrier-protein] transferase (EC 2.3.1.0), no gene assigned.
- NADPH + H+ + 15-methyl-3-oxo-hexa-decanoyl-ACP => NADP + 15-methyl-3-hydroxy-hexa-decanoyl-ACP in the cytosol. 15-methyl-3-oxo-hexa-decanoyl-ACP:NADP+ oxidoreductase (EC 1.1.1.0), no gene assigned.
- 15-methyl-3-hydroxy-hexa-decanoyl-ACP => H2O + 15-methyl-trans-hexa-dec-2-enoyl-ACP in the cytosol. 15-methyl-3-hydroxy-hexa-decanoyl-ACP hydro-lyase (EC 4.2.1.0), no gene assigned.
- NADPH + H+ + 15-methyl-trans-hexa-dec-2-enoyl-ACP => NADP + 15-methyl-hexa-decanoyl-ACP in the cytosol. 15-methyl-trans-hexa-dec-2-enoyl-ACP:NADP+ oxidoreductase (A-specific) (EC 1.3.1.0), no gene assigned.
- CoA + 2 H+ + 15-methyl-hexa-decanoyl-ACP => fa11coa + ACP in the cytosol. 15-methyl-hexa-decanoyl-ACP:[acyl-carrier-protein] transferase (EC 2.3.1.0), no gene assigned.